RAF/MAP kinase cascade

Organism: Saccharomyces cerevisiae
Source: Reactome R-SCE-5673001; GO: MAPK cascade (GO:0000165)

Inferred computationally, by protein orthology, from the curated human pathway; names of forms and residue numbers follow that pathway's proteins.

PMID: 22569528, 15520807, 22177953, 21388974, 22535895, 24937142, 21372320, 17496910, 17496923, 21167873, 19091303, 12068308, 20674547, 17496919

Part of: ERK1/ERK2 pathway
Child pathways:
- RAS processing

Genes (sub-pathways included) (3): RAM1, RAM2, YLR118C